Organism: Caulobacter mirabilis. Proteins placed by automatic annotation (unreviewed entries).

Sub-pathway: 1-deoxy-D-xylulose 5-phosphate from D-glyceraldehyde 3-phosphate and pyruvate
Step 1 of 1: 1-deoxy-D-xylulose-5-phosphate synthase (EC 2.2.1.7). Genes: dxs (CSW64_15595, A0A2D2B0D8)
  D-glyceraldehyde 3-phosphate + pyruvate + H(+) = 1-deoxy-D-xylulose 5-phosphate + CO2 [RHEA:12605]

Pathway: 1-deoxy-D-xylulose 5-phosphate biosynthesis (metabolic intermediate biosynthesis) in Caulobacter mirabilis.
